Pathway: Pyruvate metabolism - Wenzhouxiangella marina
KEGG pathway wma00620
Organism: Wenzhouxiangella marina (Prokaryotes > Bacteria > other Gammaproteobacteria > Wenzhouxiangella)
Genes are placed on KEGG's reference pathway by orthology. The organism may not use every step.
Only part of this genome's gene assignments is listed here.
Class: Metabolism > Carbohydrate metabolism

## Pyruvate oxidation, pyruvate => acetyl-CoA (module M00307, complete in this genome)
Step 1: Pyruvate + Thiamin diphosphate => 2-(alpha-Hydroxyethyl)thiamine diphosphate. Pyruvate + Thiamin diphosphate <=> 2-(alpha-Hydroxyethyl)thiamine diphosphate + CO2 (R00014, EC 1.2.4.1). Catalysed by pyruvate dehydrogenase E1 component: WM2015_2618.
Step 2: 2-(alpha-Hydroxyethyl)thiamine diphosphate + Enzyme N6-(lipoyl)lysine <=> [Dihydrolipoyllysine-residue acetyltransferase] S-acetyldihydrolipoyllysine + Thiamin diphosphate (R03270, EC 1.2.4.1). Catalysed by pyruvate dehydrogenase E1 component: WM2015_2618.
Step 3: [Dihydrolipoyllysine-residue acetyltransferase] S-acetyldihydrolipoyllysine <=> Acetyl-CoA + Enzyme N6-(dihydrolipoyl)lysine. Acetyl-CoA + Enzyme N6-(dihydrolipoyl)lysine <=> CoA + [Dihydrolipoyllysine-residue acetyltransferase] S-acetyldihydrolipoyllysine (R02569, EC 2.3.1.12). Catalysed by pyruvate dehydrogenase E2 component (dihydrolipoyllysine-residue acetyltransferase): WM2015_2617.
- Alternative to steps 1-3: Pyruvate => Acetyl-CoA. Pyruvate + CoA + NAD+ <=> Acetyl-CoA + CO2 + NADH + H+ (R00209, EC 1.2.1.104). Catalysed by pyruvate dehydrogenase E1 component: WM2015_2618; dihydrolipoyl dehydrogenase: WM2015_1529, WM2015_2613, WM2015_48; pyruvate dehydrogenase E2 component (dihydrolipoyllysine-residue acetyltransferase): WM2015_2617.
Step 4: Enzyme N6-(dihydrolipoyl)lysine <=> Enzyme N6-(lipoyl)lysine. Enzyme N6-(dihydrolipoyl)lysine + NAD+ <=> Enzyme N6-(lipoyl)lysine + NADH + H+ (R07618, EC 1.8.1.4). Catalysed by dihydrolipoyl dehydrogenase: WM2015_1529, WM2015_2613, WM2015_48.

## CAM (Crassulacean acid metabolism), dark (module M00168, complete in this genome)
Step 1: Phosphoenolpyruvate + CO2 => Oxaloacetate. Orthophosphate + Oxaloacetate <=> H2O + Phosphoenolpyruvate + CO2 (R00345, EC 4.1.1.31). Catalysed by phosphoenolpyruvate carboxylase: WM2015_2170.
Step 2: Oxaloacetate <=> (S)-Malate. (S)-Malate + NAD+ <=> Oxaloacetate + NADH + H+ (R00342, EC 1.1.1.37). Catalysed by malate dehydrogenase: WM2015_1977.

## Further reactions
- (S)-Malate <=> Pyruvate + CO2. (S)-Malate + NADP+ <=> Pyruvate + CO2 + NADPH + H+ (R00216, EC 1.1.1.40). Catalysed by malate dehydrogenase (oxaloacetate-decarboxylating)(NADP+): WM2015_2621.
- Pyruvate <=> Phosphoenolpyruvate. ATP + Pyruvate + H2O <=> AMP + Phosphoenolpyruvate + Orthophosphate (R00199, EC 2.7.9.2). Catalysed by pyruvate, water dikinase: WM2015_1541.
- Phosphoenolpyruvate => Pyruvate. ATP + Pyruvate <=> ADP + Phosphoenolpyruvate (R00200, EC 2.7.1.40). Catalysed by pyruvate kinase: WM2015_2623.
- Acetyl phosphate => Acetate. Acetyl phosphate + H2O <=> Acetate + Orthophosphate (R00317, EC 3.6.1.7). Catalysed by acylphosphatase: WM2015_425.
- Acetate <=> Acetyl adenylate. ATP + Acetate <=> Diphosphate + Acetyl adenylate (R00316, EC 6.2.1.1). Catalysed by acetyl-CoA synthetase: WM2015_2510.
- Acetyl adenylate <=> Acetyl-CoA. Acetyl adenylate + CoA <=> AMP + Acetyl-CoA (R00236, EC 6.2.1.1). Catalysed by acetyl-CoA synthetase: WM2015_2510.
- Acetyl-CoA => Acetoacetyl-CoA. 2 Acetyl-CoA <=> CoA + Acetoacetyl-CoA (R00238, EC 2.3.1.9). Catalysed by acetyl-CoA C-acetyltransferase: WM2015_1563, WM2015_2204.
- Acetyl-CoA => (S)-Malate. (S)-Malate + CoA <=> Acetyl-CoA + H2O + Glyoxylate (R00472, EC 2.3.3.9). Catalysed by malate synthase: WM2015_1416.
- Acetyl-CoA => Malonyl-CoA. ATP + Acetyl-CoA + HCO3- <=> ADP + Orthophosphate + Malonyl-CoA (R00742, EC 6.4.1.2). Catalysed by acetyl-CoA carboxylase, biotin carboxylase subunit: WM2015_361; acetyl-CoA carboxylase carboxyl transferase subunit alpha: WM2015_1711; acetyl-CoA carboxylase carboxyl transferase subunit beta: WM2015_2043; acetyl-CoA carboxylase biotin carboxyl carrier protein: WM2015_360.
- Phosphoenolpyruvate => Pyruvate. Nucleoside triphosphate + Pyruvate <=> NDP + Phosphoenolpyruvate (R02320, EC 2.7.1.40). Catalysed by pyruvate kinase: WM2015_2623.
- Oxaloacetate <=> Phosphoenolpyruvate. GTP + Oxaloacetate <=> GDP + Phosphoenolpyruvate + CO2 (R00431, EC 4.1.1.32). Catalysed by phosphoenolpyruvate carboxykinase (GTP): WM2015_2782.
- Oxaloacetate <=> Phosphoenolpyruvate. ITP + Oxaloacetate <=> IDP + Phosphoenolpyruvate + CO2 (R00726, EC 4.1.1.32). Catalysed by phosphoenolpyruvate carboxykinase (GTP): WM2015_2782.
- (S)-Malate <=> Fumarate. (S)-Malate <=> Fumarate + H2O (R01082, EC 4.2.1.2). Catalysed by fumarate hydratase, class II: WM2015_1431.
- Ethanol <=> Acetaldehyde. Ethanol + NADP+ <=> Acetaldehyde + NADPH + H+ (R00746, EC 1.1.1.2). Catalysed by alcohol dehydrogenase (NADP+): WM2015_1482.
- Acetaldehyde <=> Acetate. Acetaldehyde + NAD+ + H2O <=> Acetate + NADH + H+ (R00710, EC 1.2.1.3). Catalysed by aldehyde dehydrogenase (NAD+): WM2015_1981.
- Ethanol <=> Acetaldehyde. Ethanol + NAD+ <=> Acetaldehyde + NADH + H+ (R00754, EC 1.1.1.1). Catalysed by S-(hydroxymethyl)glutathione dehydrogenase / alcohol dehydrogenase: WM2015_1963; alcohol dehydrogenase, propanol-preferring: WM2015_1228.
- (R)-S-Lactoylglutathione => (R)-Lactate. (R)-S-Lactoylglutathione + H2O <=> Glutathione + (R)-Lactate (R01736, EC 3.1.2.6). Catalysed by hydroxyacylglutathione hydrolase: WM2015_1876.
- (R)-Lactaldehyde <=> Methylglyoxal. (R)-Lactaldehyde + NAD+ <=> Methylglyoxal + NADH + H+ (R02527, EC 1.1.1.79). Catalysed by glyoxylate/hydroxypyruvate reductase: WM2015_1961.
- (R)-S-Lactoylglutathione <=> Methylglyoxal. (R)-S-Lactoylglutathione <=> Glutathione + Methylglyoxal (R02530, EC 4.4.1.5). Catalysed by lactoylglutathione lyase: WM2015_2935.

## Modules complete in this genome
- CAM (Crassulacean acid metabolism), dark (M00168)
- Pyruvate oxidation, pyruvate => acetyl-CoA (M00307)
